A KEGG organism pathway
Organism: Cellulomonas fengjieae (Prokaryotes > Bacteria > Actinomycetota > Cellulomonas)
Derived from the reference map by orthology, which does not show that the pathway is active here.

[Reactions]
* L-Selenocysteine => L-Alanine + Hydrogen selenide. L-Selenocysteine + Reduced acceptor <=> Hydrogen selenide + L-Alanine + Acceptor (R03599, EC 4.4.1.16). Catalysed by cysteine desulfurase / selenocysteine lyase: KG102_07490.
* Selenate => Adenylyl selenate. ATP + Selenate <=> Diphosphate + Adenylyl selenate (R04929, EC 2.7.7.4). Catalysed by sulfate adenylyltransferase subunit 1: KG102_09940; sulfate adenylyltransferase subunit 2: cysD (KG102_09935).
* L-Selenocysteine => L-Selenocystathionine. O-Phosphorylhomoserine + L-Selenocysteine <=> L-Selenocystathionine + Orthophosphate (R04944, EC 2.5.1.48). Catalysed by cystathionine gamma-synthase: KG102_03270, KG102_11645.
* L-Selenocystathionine => Selenohomocysteine. L-Selenocystathionine + H2O <=> Selenohomocysteine + Ammonia + Pyruvate (R04941, EC 4.4.1.13). Catalysed by cysteine-S-conjugate beta-lyase: KG102_00405.
* Selenohomocysteine => L-Selenomethionine. Selenohomocysteine + 5-Methyltetrahydropteroyltri-L-glutamate <=> L-Selenomethionine + Tetrahydropteroyltri-L-glutamate (R09365, EC 2.1.1.14). Catalysed by 5-methyltetrahydropteroyltriglutamate--homocysteine methyltransferase: metE (KG102_00410).
* L-Selenomethionine => Selenomethionyl-tRNA(Met). ATP + L-Selenomethionine + tRNA(Met) <=> AMP + Diphosphate + Selenomethionyl-tRNA(Met) (R04773, EC 6.1.1.10). Catalysed by methionyl-tRNA synthetase: KG102_02935.
* L-Selenocysteine => L-Selenocystathionine. O-Succinyl-L-homoserine + L-Selenocysteine <=> L-Selenocystathionine + Succinate (R04946, EC 2.5.1.48). Catalysed by cystathionine gamma-synthase: KG102_03270, KG102_11645.
* Selenite => Hydrogen selenide. Hydrogen selenide + 3 NADP+ + 3 H2O <=> Selenite + 3 NADPH + 5 H+ (R03596, EC 1.8.1.9). Catalysed by thioredoxin reductase (NADPH): KG102_08860, trxB (KG102_18605).
* Methylselenic acid => Methaneselenol. 2 NADPH + 2 H+ + Methylselenic acid <=> 2 NADP+ + 2 H2O + Methaneselenol (R09372, EC 1.8.1.9). Catalysed by thioredoxin reductase (NADPH): KG102_08860, trxB.

Name of this pathway: Selenocompound metabolism - Cellulomonas fengjieae
KEGG pathway cfen00450
Class: Metabolism > Metabolism of other amino acids
